Organism: Aspergillus sclerotiicarbonarius CBS 121057. Proteins placed by automatic annotation (unreviewed entries).

Sub-pathway: succinate from succinyl-CoA (ligase route)
Step 1 of 1: succinate--CoA ligase (ADP-forming) (EC 6.2.1.5). Genes: BO78DRAFT_336502 (A0A319EIB5), BO78DRAFT_302068 (A0A319EVW4)
  succinate + ATP + CoA = succinyl-CoA + ADP + phosphate [RHEA:17661]

Sub-pathway: fumarate from succinate (eukaryal route)
Step 1 of 1: succinate dehydrogenase (EC 1.3.5.1). Genes: BO78DRAFT_464230 (A0A319DWC6), BO78DRAFT_463700 (A0A319E8D3)
  a quinone + succinate = fumarate + a quinol [RHEA:40523]

Pathway: tricarboxylic acid cycle (carbohydrate metabolism) in Aspergillus sclerotiicarbonarius CBS 121057.
